Organism: Salix brachista. Proteins placed by automatic annotation (unreviewed entries).

Other members. Genes: DKX38_021472 (A0A5N5KC82), DKX38_013513 (A0A5N5LSW0), DKX38_003440 (A0A5N5NRF6)

Pathway: protein neddylation (protein modification) in Salix brachista.
